Pathway: Ubiquinone and other terpenoid-quinone biosynthesis - Rothia mucilaginosa
KEGG pathway rmu00130
Organism: Rothia mucilaginosa (Prokaryotes > Bacteria > Actinomycetota > Rothia)
Projected from a reference pathway through KEGG orthologs, so not all of it need apply to this organism.
Class: Metabolism > Metabolism of cofactors and vitamins

Ubiquinone (UQ), also called coenzyme Q, and plastoquinone (PQ) are electron carriers in oxidative phosphorylation and photosynthesis, respectively. The quinoid nucleus of ubiquinone is derived from the shikimate pathway; 4-hydroxybenzoate is directly formed from chorismate in bacteria, while it can be formed from either chorismate or tyrosine in yeast. The following biosynthesis of terpenoid moiety involves reactions of prenylation, decarboxylation, and three hydroxylations alternating with three methylations. The order of these reactions are somewhat different between bacteria and yeast. Phylloquinone (vitamin K1), menaquinone (vitamin K2), and tocopherol (vitamin E) are fat-soluble vitamins. Phylloquinone is a compound present in all photosynthetic plants serving as a cofactor for photosystem I-mediated electron transport. Menaquinone is an obligatory component of the electron-transfer pathway in bacteria.

Menaquinone biosynthesis, chorismate (+ polyprenyl-PP) => menaquinol (module M00116, partly present)
1. Chorismate <=> Isochorismate (R01717, EC 5.4.4.2). Catalysed by isochorismate synthase: RMDY18_02550.
2. Isochorismate => 2-Succinyl-5-enolpyruvyl-6-hydroxy-3-cyclohexene-1-carboxylate. Isochorismate + 2-Oxoglutarate <=> 2-Succinyl-5-enolpyruvyl-6-hydroxy-3-cyclohexene-1-carboxylate + CO2 (R08165, EC 2.2.1.9). Catalysed by 2-succinyl-5-enolpyruvyl-6-hydroxy-3-cyclohexene-1-carboxylate synthase: RMDY18_03710.
3. 2-Succinyl-5-enolpyruvyl-6-hydroxy-3-cyclohexene-1-carboxylate => (1R,6R)-6-Hydroxy-2-succinylcyclohexa-2,4-diene-1-carboxylate. Reaction R08166. No gene is listed for this step.
4. (1R,6R)-6-Hydroxy-2-succinylcyclohexa-2,4-diene-1-carboxylate => 2-Succinylbenzoate. 2-Succinylbenzoate + H2O <=> (1R,6R)-6-Hydroxy-2-succinylcyclohexa-2,4-diene-1-carboxylate (R04031, EC 4.2.1.113). Catalysed by o-succinylbenzoate synthase: RMDY18_03720.
5. 2-Succinylbenzoate => 2-Succinylbenzoyl-CoA. ATP + 2-Succinylbenzoate + CoA <=> AMP + Diphosphate + 2-Succinylbenzoyl-CoA (R04030, EC 6.2.1.26). Catalysed by o-succinylbenzoate---CoA ligase: RMDY18_03630.
6. 2-Succinylbenzoyl-CoA <=> 1,4-Dihydroxy-2-naphthoyl-CoA. 2-Succinylbenzoyl-CoA <=> 1,4-Dihydroxy-2-naphthoyl-CoA + H2O (R07263, EC 4.1.3.36). Catalysed by naphthoate synthase: RMDY18_03640.
7. 1,4-Dihydroxy-2-naphthoyl-CoA => 1,4-Dihydroxy-2-naphthoate. Reaction R07262. No gene is listed for this step.
8. 1,4-Dihydroxy-2-naphthoate + all-trans-Polyprenyl diphosphate => Demethylmenaquinol. all-trans-Polyprenyl diphosphate + 1,4-Dihydroxy-2-naphthoate <=> Demethylmenaquinol + Diphosphate + CO2 (R10757, EC 2.5.1.74). Catalysed by 1,4-dihydroxy-2-naphthoate polyprenyltransferase: RMDY18_03620.
9. Demethylmenaquinol => Menaquinol. Demethylmenaquinol + S-Adenosyl-L-methionine <=> Menaquinol + S-Adenosyl-L-homocysteine (R09736, EC 2.1.1.163). Catalysed by demethylmenaquinone methyltransferase / 2-methoxy-6-polyprenyl-1,4-benzoquinol methylase: RMDY18_03800.

Further reactions
* 2-Methoxy-6-all-trans-polyprenyl-1,4-benzoquinol => 5-Methoxy-2-methyl-3-(all-trans-polyprenyl)benzene-1,4-diol. S-Adenosyl-L-methionine + 2-Methoxy-6-all-trans-polyprenyl-1,4-benzoquinol <=> S-Adenosyl-L-homocysteine + 5-Methoxy-2-methyl-3-(all-trans-polyprenyl)benzene-1,4-diol (R09737, EC 2.1.1.201). Catalysed by demethylmenaquinone methyltransferase / 2-methoxy-6-polyprenyl-1,4-benzoquinol methylase: RMDY18_03800.
* 2-Polyprenyl-6-methoxy-1,4-benzoquinone + S-Adenosyl-L-methionine <=> 2-Polyprenyl-3-methyl-6-methoxy-1,4-benzoquinone + S-Adenosyl-L-homocysteine (R08774). Catalysed by demethylmenaquinone methyltransferase / 2-methoxy-6-polyprenyl-1,4-benzoquinol methylase: RMDY18_03800.

Compounds on the reference map, across all species
L-Tyrosine; 4-Hydroxybenzoate; p-Coumaroyl-CoA; Chorismate; Geranyl diphosphate; Geranylgeranyl diphosphate; Ubiquinol; trans-Cinnamate; Homogentisate; 4-Coumarate; Menaquinone; Isochorismate; 3-(4-Hydroxyphenyl)pyruvate; Phylloquinone; alpha-Tocopherol; gamma-Tocopherol; 2-Succinylbenzoate; 4-Hydroxybenzoyl-CoA; 2-Succinylbenzoyl-CoA; Phylloquinol; 1,4-Dihydroxy-2-naphthoate; (R)-3-(4-Hydroxyphenyl)lactate; 4-(beta-D-Glucosyloxy)benzoate; all-trans-Nonaprenyl diphosphate; Phytyl diphosphate; 2-Polyprenylphenol; (1R,6R)-6-Hydroxy-2-succinylcyclohexa-2,4-diene-1-carboxylate; Menaquinol; all-trans-Polyprenyl diphosphate; 4-Hydroxy-3-polyprenylbenzoate; Vitamin K1 epoxide; Spirodilactone; Geranylhydroquinone; 2-Phytyl-1,4-naphthoquinone; delta-Tocopherol; beta-Tocopherol; alpha-Tocotrienol; beta-Tocotrienol; gamma-Tocotrienol; delta-Tocotrienol; 1,4-Dihydroxy-2-naphthoyl-CoA; 2-Methyl-6-phytylquinol; 2,3-Dimethyl-5-phytylquinol; 2-Succinyl-5-enolpyruvyl-6-hydroxy-3-cyclohexene-1-carboxylate; Plastoquinol-9; Futalosine; Dehypoxanthine futalosine; Cyclic dehypoxanthine futalosine; 1,4-Dihydroxy-6-naphthoate; Shikonin; 2-Polyprenyl-6-hydroxyphenol; 2-Polyprenyl-6-methoxyphenol; 3,4-Dihydroxy-5-polyprenylbenzoate; 3-Methoxy-4-hydroxy-5-polyprenylbenzoate; 2-Methyl-6-solanyl-1,4-benzoquinol; Geranyl-hydroxybenzoate; 3''-Hydroxy-geranylhydroquinone; Deoxyshikonin; Dihydroechinofuran; Dihydroshikonofuran; Demethylmenaquinol; 2-Methoxy-6-all-trans-polyprenyl-1,4-benzoquinol; 5-Methoxy-2-methyl-3-(all-trans-polyprenyl)benzene-1,4-diol; 2,3-Epoxymenaquinone; 6-Geranylgeranyl-2-methylbenzene-1,4-diol; 6-Geranylgeranyl-2,3-dimethylbenzene-1,4-diol; 3-[(1-Carboxyvinyl)oxy]benzoate; 6-Amino-6-deoxyfutalosine; Demethylphylloquinol; 3-Demethylubiquinol; 2-Carboxy-1,4-naphthoquinone

Related pathways
* Oxidative phosphorylation; Phenylalanine, tyrosine and tryptophan biosynthesis; Terpenoid backbone biosynthesis
